Pathway: Chloroalkane and chloroalkene degradation - Virgibacillus necropolis
KEGG pathway vne00625
Organism: Virgibacillus necropolis (Prokaryotes > Bacteria > Bacilli > Virgibacillus)
The steps and any description are KEGG's general ones. This genome's genes are matched to them by orthology.
Class: Metabolism > Xenobiotics biodegradation and metabolism

Reactions
- Formaldehyde => Formate. Formaldehyde + NAD+ + H2O <=> Formate + NADH + H+ (R00604, EC 1.2.1.46). Catalysed by glutathione-independent formaldehyde dehydrogenase: fdhA (CFK40_12500).
- Chloroacetaldehyde => Chloroacetic acid. Chloroacetaldehyde + NAD+ + H2O <=> Chloroacetic acid + NADH + H+ (R05286, EC 1.2.1.3). Catalysed by aldehyde dehydrogenase (NAD+): CFK40_05825, CFK40_10160, CFK40_14560, CFK40_14960, CFK40_15225, CFK40_17260.
- trans-3-Chloro-2-propene-1-ol => trans-3-Chloroallyl aldehyde. trans-3-Chloro-2-propene-1-ol + NAD+ <=> trans-3-Chloroallyl aldehyde + NADH + H+ (R05233, EC 1.1.1.1). Catalysed by S-(hydroxymethyl)glutathione dehydrogenase / alcohol dehydrogenase: CFK40_11505.
- trans-3-Chloroallyl aldehyde => trans-3-Chloroacrylic acid. trans-3-Chloroallyl aldehyde + H2O <=> trans-3-Chloroacrylic acid + 2 H+ (R05237, EC 1.2.1.3). Catalysed by aldehyde dehydrogenase (NAD+): CFK40_05825, CFK40_10160, CFK40_14560, CFK40_14960, CFK40_15225, CFK40_17260.
- cis-3-Chloro-2-propene-1-ol => cis-3-Chloroallyl aldehyde. cis-3-Chloro-2-propene-1-ol + NAD+ <=> cis-3-Chloroallyl aldehyde + NADH + H+ (R05234, EC 1.1.1.1). Catalysed by S-(hydroxymethyl)glutathione dehydrogenase / alcohol dehydrogenase: CFK40_11505.
- cis-3-Chloroallyl aldehyde => cis-3-Chloroacrylic acid. cis-3-Chloroallyl aldehyde + H2O <=> cis-3-Chloroacrylic acid + 2 H+ (R05238, EC 1.2.1.3). Catalysed by aldehyde dehydrogenase (NAD+): CFK40_05825, CFK40_10160, CFK40_14560, CFK40_14960, CFK40_15225, CFK40_17260.
